A KEGG organism pathway
Organism: Mycolicibacterium gadium (Prokaryotes > Bacteria > Actinomycetota > Mycolicibacterium)
Genes are placed on KEGG's reference pathway by orthology. The organism may not use every step.

Reaction sequence 1
1. L-Aspartate => Iminoaspartate. L-Aspartate + Oxygen <=> Iminoaspartate + Hydrogen peroxide (R00481, EC 1.4.3.16). Catalysed by L-aspartate oxidase: nadB (MGAD_11200).
2. Iminoaspartate => Quinolinate. Quinolinate + 2 H2O + Orthophosphate <=> Iminoaspartate + Glycerone phosphate (R04292, EC 2.5.1.72). Catalysed by quinolinate synthase: nadA (MGAD_11210).
3. Quinolinate => Nicotinate D-ribonucleotide. Nicotinate D-ribonucleotide + Diphosphate + CO2 <=> Quinolinate + 5-Phospho-alpha-D-ribose 1-diphosphate (R03348, EC 2.4.2.19). Catalysed by nicotinate-nucleotide pyrophosphorylase (carboxylating): nadC (MGAD_11190).
4. Nicotinate D-ribonucleotide <=> Deamino-NAD+. ATP + Nicotinate D-ribonucleotide <=> Diphosphate + Deamino-NAD+ (R03005, EC 2.7.7.18). Catalysed by nicotinate-nucleotide adenylyltransferase: nadD (MGAD_00840).
5. Deamino-NAD+ => NAD+. ATP + Deamino-NAD+ + L-Glutamine + H2O <=> AMP + Diphosphate + NAD+ + L-Glutamate (R00257, EC 6.3.5.1). Catalysed by NAD+ synthase (glutamine-hydrolysing): nadE (MGAD_00710).

Further reactions
Succinate semialdehyde => Succinate. Succinate semialdehyde + NAD+ + H2O <=> Succinate + NADH + H+ (R00713, EC 1.2.1.16). Catalysed by succinate-semialdehyde dehydrogenase / glutarate-semialdehyde dehydrogenase: MGAD_32980, MGAD_50850.
Succinate semialdehyde => Succinate. Succinate semialdehyde + NADP+ + H2O <=> Succinate + NADPH + H+ (R00714, EC 1.2.1.16, 1.2.1.79). Catalysed by succinate-semialdehyde dehydrogenase / glutarate-semialdehyde dehydrogenase: MGAD_32980, MGAD_50850.
Nicotinate D-ribonucleotide <=> Nicotinate. Nicotinate D-ribonucleotide + Diphosphate + ADP + Orthophosphate <=> Nicotinate + 5-Phospho-alpha-D-ribose 1-diphosphate + ATP + H2O + H+ (R01724, EC 6.3.4.21). Catalysed by nicotinate phosphoribosyltransferase: pncB (MGAD_55700).
Nicotinate D-ribonucleotide => Nicotinate D-ribonucleoside. Nicotinate D-ribonucleotide + H2O <=> Nicotinate D-ribonucleoside + Orthophosphate (R03346, EC 3.1.3.5). Catalysed by 5'-nucleotidase: MGAD_17360.
Nicotinate D-ribonucleoside <=> Nicotinate. Nicotinate D-ribonucleoside + Orthophosphate <=> Nicotinate + alpha-D-Ribose 1-phosphate + H+ (R02295, EC 2.4.2.1). Catalysed by purine-nucleoside phosphorylase: punA (MGAD_25820).
Deamino-NAD+ => Nicotinate D-ribonucleotide. Deamino-NAD+ + H2O <=> AMP + Nicotinate D-ribonucleotide (R03004, EC 3.6.1.22, 3.6.1.9). Catalysed by NAD+ diphosphatase: nudC (MGAD_24490); nucleoside triphosphate diphosphatase: mazG (MGAD_31010).
Nicotinamide => Nicotinate. Nicotinamide + H2O <=> Nicotinate + Ammonia (R01268, EC 3.5.1.19). Catalysed by nicotinamidase/pyrazinamidase: MGAD_41710.
NAD+ => Nicotinamide D-ribonucleotide. NAD+ + H2O <=> AMP + Nicotinamide D-ribonucleotide (R00103, EC 3.6.1.22, 3.6.1.9). Catalysed by NAD+ diphosphatase: nudC; nucleoside triphosphate diphosphatase: mazG.
Nicotinamide D-ribonucleotide <=> NAD+. ATP + Nicotinamide D-ribonucleotide <=> Diphosphate + NAD+ (R00137, EC 2.7.7.18). Catalysed by nicotinate-nucleotide adenylyltransferase: nadD.
NAD+ => NADP+. ATP + NAD+ <=> ADP + NADP+ (R00104, EC 2.7.1.23). Catalysed by NAD+ kinase: ppnK (MGAD_06060).
NAD+ <=> NADP+. NADPH + NAD+ <=> NADP+ + NADH (R00112, EC 1.6.1.1). Catalysed by NAD(P) transhydrogenase: sthA (MGAD_15080).
NAD+ => Nicotinamide. NAD+ + Histone N6-acetyl-L-lysine + H2O <=> Nicotinamide + Histone-L-lysine + O-Acetyl-ADP-ribose + H+ (R10633, EC 2.3.1.286). Catalysed by NAD-dependent protein deacetylase/lipoamidase: sir2 (MGAD_53060).
NAD+ => Nicotinamide. NAD+ + Protein N6-acetyl-L-lysine + H2O <=> Nicotinamide + Protein lysine + O-Acetyl-ADP-ribose + H+ (R10634, EC 2.3.1.286). Catalysed by NAD-dependent protein deacetylase/lipoamidase: sir2.
NAD+ <=> NADP+. NADPH + NAD+ + H+ <=> NADP+ + NADH + H+ (R13176, EC 7.1.1.1). Catalysed by proton-translocating NAD(P)+ transhydrogenase subunit alpha: pntA (MGAD_44590); proton-translocating NAD(P)+ transhydrogenase subunit beta: pntB (MGAD_44580).
Nicotinamide D-ribonucleotide => Nicotinamide-beta-riboside. Nicotinamide D-ribonucleotide + H2O <=> Nicotinamide-beta-riboside + Orthophosphate (R02323, EC 3.1.3.5). Catalysed by 5'-nucleotidase: MGAD_17360.
Nicotinamide-beta-riboside <=> Nicotinamide. Nicotinamide-beta-riboside + Orthophosphate <=> Nicotinamide + alpha-D-Ribose 1-phosphate (R02294, EC 2.4.2.1). Catalysed by purine-nucleoside phosphorylase: punA.

Compounds on the reference map, across all species
NAD+; NADP+; Pyruvate; Succinate; L-Aspartate; Glycerone phosphate; Fumarate; Nicotinamide; Propanoate; Succinate semialdehyde; Nicotinate; 4-Aminobutanoate; Nicotinamide D-ribonucleotide; Nicotine; Deamino-NAD+; 2,3-Dimethylmaleate; 6-Hydroxynicotinate; (S)-6-Hydroxynicotine; 2,5-Dihydroxypyridine; Nicotinate D-ribonucleotide; 6-Hydroxypseudooxynicotine; Maleic acid; Maleamate; Methylitaconate; 1-Methylnicotinamide; 2-Methyleneglutarate; (R)-6-Hydroxynicotine; 2,6-Dihydroxypyridine; Nicotinamide-beta-riboside; 2,3,6-Trihydroxypyridine; (2R,3S)-2,3-Dimethylmalate; Quinolinate; 6-Oxo-1,4,5,6-tetrahydronicotinate; Nicotinurate; Iminoaspartate; Nicotinate D-ribonucleoside; N1-Methyl-2-pyridone-5-carboxamide; N1-Methyl-4-pyridone-5-carboxamide; 1-Methylpyrrolinium; 2,6-Dihydroxynicotinate; 2,6-Dihydroxypseudooxynicotine; 4-Methylaminobutyrate; 2,6-Dihydroxy-N-methylmyosmine; Blue pigment; 2-Formylglutarate; (R)-Nicotine; (S)-2-(Hydroxymethyl)glutarate; N-Formylmaleamic acid; 4-Oxo-1-(3-pyridyl)-1-butanone; 3-Succinoylpyridine; 6-Hydroxy-3-succinoylpyridine; Pseudooxynicotine; 3,3'-Bipyridine-2,2',5,5',6,6'-hexol; 5-(N-Methyl-4,5-dihydro-1H-pyrrol-2-yl)pyridin-2-ol; N-Methylmyosmine

Name of this pathway: Nicotinate and nicotinamide metabolism - Mycolicibacterium gadium
KEGG pathway mgad00760
Class: Metabolism > Metabolism of cofactors and vitamins

Modules complete in this genome
NAD biosynthesis, aspartate => quinolinate => NAD (M00115)

Related pathways
Citrate cycle (TCA cycle); Alanine, aspartate and glutamate metabolism; Tryptophan metabolism; Pyruvate metabolism; C5-Branched dibasic acid metabolism
